Organism: Pseudodesulfovibrio mercurii. Proteins placed by automatic annotation (unreviewed entries).

Sub-pathway: spermidine from putrescine
Step 1 of 1: spermidine synthase (EC 2.5.1.16); thermospermine synthase (EC 2.5.1.79). Genes: speE (DND132_2533, F0JD62)
  S-adenosyl 3-(methylsulfanyl)propylamine + putrescine = S-methyl-5'-thioadenosine + spermidine + H(+) [RHEA:12721]
  S-adenosyl 3-(methylsulfanyl)propylamine + spermidine = thermospermine + S-methyl-5'-thioadenosine + H(+) [RHEA:30515]

Pathway: spermidine biosynthesis (amine and polyamine biosynthesis) in Pseudodesulfovibrio mercurii.
